A KEGG organism pathway
Organism: Nothobranchius furzeri (turquoise killifish) (Eukaryotes > Animals > Fishes > other Teleostei)
Genes are placed on KEGG's reference pathway by orthology. The organism may not use every step.

[Reaction sequence 1 (genes listed for only part of it)]
Step 1: D-Glucose 1-phosphate => UDP-glucose. UTP + D-Glucose 1-phosphate <=> Diphosphate + UDP-glucose (R00289, EC 2.7.7.9). Catalysed by UTP--glucose-1-phosphate uridylyltransferase: ugp2b (107376056), 107382284.
Step 2: UDP-glucose => Amylose. UDP-glucose + Amylose <=> UDP + Amylose (R00292, EC 2.4.1.11). Catalysed by glycogen synthase: gys1 (107376658), gys2 (107381436); glycogenin: gyg1b (107382807), gyg2 (107384517), 107392094.
Step 3: From the substrate of step 1: D-Glucose 1-phosphate => ADP-glucose. Reaction R00948. No gene is listed for this step.
Step 4: ADP-glucose => Amylose. Reaction R02421. No gene is listed for this step.
Step 5: Amylose <=> Starch (R02110, EC 2.4.1.18). Catalysed by 1,4-alpha-glucan branching enzyme: gbe1b (107380212).

[Reaction sequence 2]
Step 1: Starch => D-Glucose 1-phosphate. Starch + Orthophosphate <=> Amylose + D-Glucose 1-phosphate (R02111, EC 2.4.1.1). Catalysed by glycogen phosphorylase: 107384765, pygma (107386385), pygl (107391947); glycogen debranching enzyme: agla (107384360).
Step 2: D-Glucose 1-phosphate <=> D-Glucose 6-phosphate (R08639, EC 5.4.2.2). Catalysed by phosphoglucomutase: 107384395, pgm1 (107392919).

[Further reactions]
- D-Glucose => D-Glucose 6-phosphate. ATP + D-Glucose <=> ADP + D-Glucose 6-phosphate (R00299, EC 2.7.1.1, 2.7.1.2). Catalysed by hexokinase: 107382412, hk3 (107384332), 107393526, hk2 (107397082); glucokinase: gck (107394278).
- D-Glucose 6-phosphate => D-Glucose. D-Glucose 6-phosphate + H2O <=> D-Glucose + Orthophosphate (R00303, EC 3.1.3.9). Catalysed by glucose-6-phosphatase: g6pc1a.1 (107387634), g6pc1a.2 (107387635), g6pc3 (107387672), g6pc2 (107390053).
- alpha,alpha-Trehalose => D-Glucose. alpha,alpha-Trehalose + H2O <=> 2 D-Glucose (R00010, EC 3.2.1.28). Catalysed by alpha,alpha-trehalase: treh (107380618).
- D-Glucose 6-phosphate <=> D-Fructose 6-phosphate (R00771, EC 5.3.1.9). Catalysed by glucose-6-phosphate isomerase: gpib (107382085), gpia (107389108).
- D-Glucose 1-phosphate => alpha-D-Glucose 1,6-bisphosphate. 3-Phospho-D-glyceroyl phosphate + D-Glucose 1-phosphate <=> 3-Phospho-D-glycerate + alpha-D-Glucose 1,6-bisphosphate (R01660, EC 2.7.1.106). Catalysed by glucose-1,6-bisphosphate synthase: pgm2l1 (107395541).
- Cellobiose => D-Glucose. Cellobiose + H2O <=> 2 D-Glucose (R00306, EC 3.2.1.21). Catalysed by beta-glucosidase: gba3 (107377441).
- Cellodextrin => Cellobiose + D-Glucose. Cellodextrin + (n-2) H2O <=> (n-2) D-Glucose + Cellobiose (R02887, EC 3.2.1.21). Catalysed by beta-glucosidase: gba3.
- Starch => D-Glucose. Starch + H2O <=> D-Glucose + Starch (R01790, EC 3.2.1.3). Catalysed by maltase-glucoamylase: 107374472, 107380514.
- Starch <=> Dextrin + Maltose (R02112, EC 3.2.1.1). Catalysed by alpha-amylase: 107383562.
- Maltose => D-Glucose. Maltose + H2O <=> 2 D-Glucose (R00028, EC 3.2.1.20). Catalysed by maltase-glucoamylase: 107374472, 107380514; lysosomal alpha-glucosidase: gaa (107376530), gaa2 (107389057); neutral alpha-glucosidase C: ganc (107391864).
- Dextrin => D-Glucose. Dextrin + H2O <=> D-Glucose + Dextrin (R01791, EC 3.2.1.3). Catalysed by maltase-glucoamylase: 107374472, 107380514.
- Maltodextrin => Maltose. Maltodextrin + H2O <=> Maltose (R11262, EC 3.2.1.1). Catalysed by alpha-amylase: 107383562.
- UDP-glucose => D-Glucose 1-phosphate. UDP-glucose + H2O <=> UMP + D-Glucose 1-phosphate (R00287, EC 3.6.1.9). Catalysed by ectonucleotide pyrophosphatase/phosphodiesterase family member 1/3: enpp1 (107377691), 107394417.
- Sucrose => D-Glucose + D-Fructose. Sucrose + H2O <=> D-Fructose + D-Glucose (R00801, EC 3.2.1.20). Catalysed by maltase-glucoamylase: 107374472, 107380514; lysosomal alpha-glucosidase: gaa, gaa2; neutral alpha-glucosidase C: ganc.
- D-Fructose => D-Fructose 6-phosphate. ATP + D-Fructose <=> ADP + D-Fructose 6-phosphate (R00760, EC 2.7.1.1). Catalysed by hexokinase: 107382412, hk3, 107393526, hk2.
- beta-D-Glucoside => D-Glucose. beta-D-Glucoside + H2O <=> D-Glucose + ROH (R03527, EC 3.2.1.21). Catalysed by beta-glucosidase: gba3.

[Other genes on the map]
- pgm2 (107382157): phosphoglucomutase-2 [K15779; EC 5.4.2.2, 5.4.2.7]

[Compounds on the reference map, across all species]
UDP-glucose; D-Glucose; D-Fructose 6-phosphate; Sucrose; D-Glucose 6-phosphate; D-Fructose; D-Glucose 1-phosphate; Cellobiose; Maltose; Isomaltose; Starch; Dextran; GDP-glucose; ADP-glucose; CDP-glucose; beta-D-Glucose 1-phosphate; alpha,alpha'-Trehalose 6-phosphate; Amylose; Dextrin; Cellulose; beta-D-Glucoside; 1,3-beta-D-Glucan; Cyclomaltodextrin; alpha,alpha-Trehalose; alpha-D-Glucose 1,6-bisphosphate; Levanbiose; Cellodextrin; Maltodextrin; Sucrose 6'-phosphate; Maltose 6'-phosphate; (2,1-beta-D-Fructosyl)n; 6-Phospho-beta-D-glucosyl-(1,4)-D-glucose; 3-Ketosucrose; Levan; 1-alpha-D-[(1->4)-alpha-D-Glucosyl](n-1)-alpha-D-glucopyranoside; Sucrose 6-phosphate; alpha-Maltose 1-phosphate

The pathway described above: Starch and sucrose metabolism - Nothobranchius furzeri (turquoise killifish)
KEGG pathway nfu00500
Class: Metabolism > Carbohydrate metabolism

[Modules complete in this genome]
- Glycogen degradation, glycogen => glucose-6P (M00855)
- Glycogen biosynthesis, glucose-1P => glycogen/starch (M00854)

[Related pathways]
- Glycolysis / Gluconeogenesis; Amino sugar and nucleotide sugar metabolism
